Styrene degradation - Cyanobacterium stanieri
KEGG pathway csn00643
Organism: Cyanobacterium stanieri (Prokaryotes > Bacteria > Cyanobacteriota > Cyanobacterium)
Derived from the reference map by orthology, which does not show that the pathway is active here.
Class: Metabolism > Xenobiotics biodegradation and metabolism

Reactions
* Acrylamide => Acrylic acid. Acrylic acid + Ammonia <=> Acrylamide + H2O (R05551, EC 3.5.1.4). Catalysed by amidase: Cyast_1496.
* 2-Phenylacetamide => Phenylacetic acid. 2-Phenylacetamide + H2O <=> Phenylacetic acid + Ammonia (R02540, EC 3.5.1.4). Catalysed by amidase: Cyast_1496.
